A KEGG organism pathway
Organism: Weeksella virosa (Prokaryotes > Bacteria > Bacteroidota > Weeksella)
Genes are placed on KEGG's reference pathway by orthology. The organism may not use every step.

Reaction sequence 1
(1) L-Serine => O-Acetyl-L-serine. L-Serine + Acetyl-CoA <=> O-Acetyl-L-serine + CoA (R00586, EC 2.3.1.30). Catalysed by serine O-acetyltransferase: Weevi_1309.
(2) O-Acetyl-L-serine + Hydrogen sulfide => L-Cysteine. O-Acetyl-L-serine + Hydrogen sulfide <=> L-Cysteine + Acetate (R00897, EC 2.5.1.47). Catalysed by cysteine synthase: Weevi_1308.

Further reactions
* Sulfite <=> Hydrogen sulfide. Hydrogen sulfide + 3 NADP+ + 3 H2O <=> Sulfite + 3 NADPH + 3 H+ (R00858, EC 1.8.1.2). Catalysed by sulfite reductase (NADPH) flavoprotein alpha-component: Weevi_0320.
* Thiosulfate => Tetrathionate. 2 Thiosulfate + Decylubiquinone <=> Tetrathionate + Decylubiquinol (R07177, EC 1.8.5.2). Catalysed by thiosulfate dehydrogenase (quinone): Weevi_0873.
* 3'-Phosphoadenylyl sulfate => Adenylyl sulfate. 3'-Phosphoadenylyl sulfate + H2O <=> Adenylyl sulfate + Orthophosphate (R00508, EC 3.1.3.7). Catalysed by bifunctional oligoribonuclease and PAP phosphatase NrnA: Weevi_1602.
* Thiosulfate => Sulfite. Thiosulfate + Cyanide ion <=> Sulfite + Thiocyanate (R01931, EC 2.8.1.1). Catalysed by thiosulfate/3-mercaptopyruvate sulfurtransferase: Weevi_2062.

The pathway described above: Sulfur metabolism - Weeksella virosa
KEGG pathway wvi00920
Class: Metabolism > Energy metabolism

Modules complete in this genome
* Cysteine biosynthesis, serine => cysteine (M00021)
